Organism: Cyanidioschyzon merolae strain 10D. Proteins placed by automatic annotation (unreviewed entries).

Sub-pathway: (R)-lactate from methylglyoxal
Step 1 of 2: lactoylglutathione lyase (EC 4.4.1.5). Genes: CYME_CMR395C (M1UWH6), CYME_CMD108C (M1VAL6)
  (R)-S-lactoylglutathione = methylglyoxal + glutathione [RHEA:19069]

Pathway: methylglyoxal degradation (secondary metabolite metabolism) in Cyanidioschyzon merolae strain 10D.
